Cell cycle organisation > mitosis and meiosis > sister chromatid separation > cohesin loading
Oryza sativa ssp. japonica, MapMan bin assignment (PLAZA 5.0)

Identifier: 13.3.4.2
Parent bin: Cell cycle organisation > mitosis and meiosis > sister chromatid separation
Child terms with annotated genes: Cell cycle organisation > mitosis and meiosis > sister chromatid separation > cohesin loading > SCC2-SCC4 adherin complex (2); Cell cycle organisation > mitosis and meiosis > sister chromatid separation > cohesin loading > adherin-recruiting kinase (CDC7) (1)

Cell cycle organisation > mitosis and meiosis > sister chromatid separation > cohesin loading > SCC2-SCC4 adherin complex (2):
- LOC4335536 (sister chromatid cohesion protein SCC4)
- LOC4342227 (sister chromatid cohesion protein SCC2)

Cell cycle organisation > mitosis and meiosis > sister chromatid separation > cohesin loading > adherin-recruiting kinase (CDC7) (1):
LOC4349401
